EMBL GEMs Beggiatoa leptomitiformis D 402, a genome-scale metabolic model of Beggiatoa leptomitiformis D 402: subsystems with one or two reactions
The model file names no subsystems; reactions are grouped by the subsystem or pathway that their identifiers have in BiGG, VMH, KEGG or MetaCyc, so a group may be only a fragment of its pathway.

Nucleotides and nucleic acids
- H2O + 3'-AMP → Adenosine + Phosphate in the cytosol. 3  nucleotidase  3  AMP (EC 3.1.3.6), encoded by WP_062149378.1.
- ATP + Deoxycytidine → ADP + DCMP + H+ in the cytosol. Deoxycytidine kinase (EC 2.7.1.145, 2.7.1.213, 2.7.1.74), no gene assigned.

Benzoate degradation
- CoA + 3-Oxoadipyl-CoA → Acetyl-CoA + Succinyl-CoA in the cytosol. 3-oxoadipyl-CoA thiolase (EC 2.3.1.174), encoded by WP_062152423.1 or WP_062153735.1.

Urea cycle and metabolism of amino groups
- 4-Aminobutanal + H2O + NADP+ → 4-Aminobutanoate + 2 H+ + NADPH in the cytosol. 4-Aminobutyraldehyde:NAD+ oxidoreductase (EC 1.2.1.3), encoded by WP_062152976.1.

Aminosugars metabolism
- N-Acetyl-D-glucosamine 6-phosphate ⇌ N-Acetyl-D-glucosamine 1-phosphate in the cytosol. Phosphoacetylglucosamine mutase (EC 5.4.2.3), no gene assigned.

Propanoate metabolism
- ATP + CoA + Propionate (n-C3:0) → AMP + Propanoyl-CoA + Diphosphate in the cytosol. Acetyl-CoA synthase (propionate) (EC 6.2.1.17), encoded by WP_062155150.1 or WP_062155238.1.

Purine synthesis
- Adenosine + GTP → AMP + GDP + H+ in the cytosol. Adenosine kinase, encoded by WP_062150475.1.
- Adenosine + DGTP → AMP + DGDP + H+ in the cytosol. Adenosine kinase, encoded by WP_062150475.1.

IMP Biosynthesis
- 5-amino-1-(5-phospho-D-ribosyl)imidazole + CO2 ⇌ 5-amino-1-(5-phospho-D-ribosyl)imidazole-4-carboxylate + H+ in the cytosol. Phosphoribosylaminoimidazole carboxylase (EC 4.1.1.21), encoded by WP_062147509.1 and WP_062147512.1.

TCA cycle
- NAD+ + Dihydrolipoamide → H+ + NADH + Lipoamide in the cytosol. Pyruvate dehydrogenase (dihydrolipoamide dehydrogenase) reversible (EC 1.8.1.4), encoded by WP_062148994.1 or WP_062154954.1.
- 2-Oxoglutarate + H+ + Lipoamide ⇌ CO2 + S Succinyldihydrolipoamide in the cytosol. Oxoglutarate dehydrogenase (lipoamide) (EC 1.2.4.2), encoded by WP_062155314.1.

Stickland Reaction
- 2-Oxoglutarate + D-Alanine ⇌ D-Glutamate + Pyruvate in the cytosol. D-alanine transaminase (EC 2.6.1.21), encoded by WP_062155347.1.

Glycerolipid metabolism
- D-Glyceraldehyde + H+ + NADPH → Glycerol + NADP+ in the cytosol. Alcohol dehydrogenase  glycerol  NADP (EC 1.1.1.72), encoded by WP_062150765.1.
- D-Glyceraldehyde + H2O + NAD+ → (R)-Glycerate + 2 H+ + NADH in the cytosol. D-Glyceraldehyde dehydrogenase (EC 1.2.1.3), encoded by WP_062152976.1.

Redox Metabolism
- Formaldehyde + H2O + NAD+ → Formate + 2 H+ + NADH in the cytosol. Aldehyde dehydrogenase  formaldehyde  NAD (EC 1.2.1.46), encoded by WP_062153185.1.

Purine metabolism
- ATP + Deoxyadenosine → ADP + DAMP + H+ in the cytosol. Deoxyadenosine kinase (EC 2.7.1.76), no gene assigned.
- ATP + Deoxyguanosine → ADP + DGMP + H+ in the cytosol. Deoxyguanosine kinase (EC 2.7.1.113, 2.7.1.145, 2.7.1.74), no gene assigned.

Pyrimidine metabolism
- CTP + H+ + H2O → Ammonium + UTP in the cytosol. DCTP deaminase (EC 3.5.4.13), encoded by WP_062154177.1.
- H2O + UTP → H+ + Phosphate + UDP in the cytosol. Nucleoside-triphosphatase (UTP) (EC 3.6.1.5), encoded by WP_083991398.1.

Folate biosynthesis
- Dihydroneopterin → Glycolaldehyde + 2 Amino 4 hydroxy 6 hydroxymethyl 7 8 dihydropteridine in the cytosol. Dihydroneopterin aldolase, encoded by WP_062154234.1.
- 4-Aminobenzoate + 2 Amino 4 hydroxy 6 hydroxymethyl 7 8 dihydropteridine → Dihydropteroate + H2O in the cytosol. Dihydropteroate synthase, encoded by WP_083991625.1.

Riboflavin metabolism
- GTP + 3 H2O → Formate + 2 H+ + Diphosphate + 2 5 Diamino 6 hydroxy 4 5 phosphoribosylamino pyrimidine in the cytosol. GTP cyclohydrolase II, encoded by WP_062148514.1.
- H+ + H2O + 2 5 Diamino 6 hydroxy 4 5 phosphoribosylamino pyrimidine → 5-Amino-6-(5'-phosphoribosylamino)uracil + Ammonium in the cytosol. Diaminohydroxyphosphoribosylaminopyrimidine deaminase, encoded by WP_062153470.1.

Fatty acid activation
- ATP + CoA + Hexadecanoate (n-C16:0) → AMP + Palmitoyl-CoA (n-C16:0CoA) + Diphosphate in the cytosol. Fatty acid  CoA ligase  hexadecanoate (EC 6.2.1.3), encoded by WP_062153217.1 or WP_062153328.1.

Fatty acid synthesis
- 3 H+ + Malonyl-[acyl-carrier protein] + 2 NADPH + Octadecanoyl-ACP (n-C18:0ACP) → Acyl carrier protein + CO2 + H2O + 2 NADP+ + Eicosanoyl-ACP (n-C20:0) in the cytosol. Fatty acid biosynthesis (n-C20:0), no gene assigned.

Fructose and mannose metabolism
- D-Fructose 1-phosphate ⇌ Dihydroxyacetone phosphate + D-Glyceraldehyde in the cytosol. D Fructose 1 phosphate D glyceraldehyde 3 phosphate lyase (EC 4.1.2.13), no gene assigned.
- GTP + H+ + D-Mannose 1-phosphate → GDP-D-mannose + Diphosphate in the cytosol. Mannose 1 phosphate guanylyltransferase (EC 2.7.7.13), encoded by WP_062151432.1.

Methane metabolism
- Formate + NAD+ → CO2 + NADH in the cytosol. Formate dehydrogenase (EC 1.2.1.2), encoded by WP_062152631.1 and WP_062152634.1 and WP_062152636.1 and WP_062152638.1.

Iron uptake and metabolism
- 2 Flavodoxin semi oxidized + NADPH → 2 Flavodoxin reduced + H+ + NADP+ in the cytosol. Flavodoxin reductase (NADPH), encoded by WP_062149134.1 and WP_062149252.1.

Glyoxylate and dicarboxylate metabolism
- Glycolate + O2 → Glyoxylate + Hydrogen peroxide in the cytosol. Glycolate oxidase (EC 1.1.3.15), encoded by WP_062154778.1 or (WP_062150056.1 and WP_062150058.1 and WP_062150583.1).
- Glyoxylate + H2O + NAD+ → 2 H+ + NADH + Oxalate in the cytosol. Glyoxylate oxidase, encoded by WP_062152976.1.

Glutathione metabolism
- 2 Reduced glutathione + Hydrogen peroxide → Oxidized glutathione + 2 H2O in the cytosol. Glutathione peridoxase (EC 1.11.1.9), encoded by WP_062149715.1.
- ATP + 2 H2O + 5-Oxoproline → ADP + L-Glutamate + H+ + Phosphate in the cytosol. 5-Oxoproline amidohydrolase (ATP-hydrolysing) (ir) (EC 3.5.2.9), encoded by WP_062150312.1.

Other Amino Acid Metabolism
- L-Alanine + Reduced glutathione → Cys-Gly + 5 L Glutamyl L alanine in the cytosol. G glutamyltransferase (EC 2.3.2.2), no gene assigned.

Butanoate metabolism
- CO2 + H2O ⇌ H+ + Bicarbonate in the cytosol. HCO3 equilibration reaction (EC 4.2.1.1), encoded by WP_062150872.1 (can also be spontaneous).

Terpenoid backbone biosynthesis
- Hydroxymethylglutaryl CoA → Acetoacetate + Acetyl-CoA in the cytosol. Hydroxymethylglutaryl-CoA lyase (EC 4.1.3.4), encoded by WP_062151595.1.

Amino acids and related molecules
- L-Glutamate + 3-(Imidazol-4-yl)-2-oxopropyl phosphate → 2-Oxoglutarate + H+ + L-Histidinol phosphate in the cytosol. Histidinol phosphate transaminase (EC 2.6.1.9), encoded by WP_062152992.1.

Starch and sucrose metabolism
- H2O + Maltose → 2 D-Glucose in the cytosol. Alpha glucosidase (EC 3.2.1.20), encoded by WP_062151018.1.

Nucleotide Metabolism
- H+ + H2O + 5-Methylcytosine ⇌ Ammonium + Thymine in the cytosol. 5-Methylcytosine aminohydrolase (EC 3.5.4.1), encoded by WP_062155296.1.

Polyprenyl Metabolism
- 2-C-methyl-D-erythritol 2,4-cyclodiphosphate + H+ → 1-hydroxy-2-methyl-2-(E)-butenyl 4-diphosphate + H2O in the cytosol. 2C-methyl-D-erythritol 2,4 cyclodiphosphate dehydratase, encoded by WP_062151582.1.

Inositol phosphate metabolism
- D-Glucose 6-phosphate → 1D-myo-Inositol 1-phosphate in the cytosol. Myo Inositol 1 phosphate synthase (EC 5.5.1.4), no gene assigned.

1 2 Propanediol Catabolism
- CoA + NAD+ + Propanal ⇌ H+ + NADH + Propanoyl-CoA in the cytosol. Methylmalonate-semialdehyde dehydrogenase (propanol) (EC 1.2.1.87), encoded by WP_062154855.1.

Inositol Metabolism
- CoA + Malonate semialdehyde + NAD+ → Acetyl-CoA + CO2 + NADH in the cytosol. Methylmalonate-semialdehyde dehydrogenase (malonic semialdehyde) (EC 1.2.1.27), encoded by WP_062154855.1.

Other
- H+ + Ammonia ⇌ Ammonium in the cytosol. Ammomnium proton dissociation, spontaneous (no gene).

Biomass and maintenance functions
- ATP + H2O → ADP + H+ + Phosphate in the cytosol. Nucleoside-triphosphatase (ATP) (EC 3.6.4.9), encoded by WP_062150846.1 or WP_062152527.1.
- ATP + H2O → ADP + H+ + Phosphate in the cytosol. ATP maintenance requirement (EC 3.6.1.15, 3.6.1.3, 3.6.1.5), spontaneous (no gene).

Nitrite metabolism
- Nitrate + Reduced thioredoxin → H2O + Nitrite + Oxidized thioredoxin in the cytosol. NTRARz, encoded by WP_062151926.1.

Aromatic Acid Breakdown
- Phenylacetic acid [extracellular space] ⇌ Phenylacetic acid [periplasm]. Phenylacetic acid transport via outer membrane porin, no gene assigned.

Gluconeogenesis
- H+ + Pyruvate + Lipoamide → CO2 + S-Acetyldihydrolipoamide in the cytosol. Pyruvate dehydrogenase (lipoamide) (EC 1.2.4.1), encoded by WP_062147647.1.
- CoA + S-Acetyldihydrolipoamide ⇌ Acetyl-CoA + Dihydrolipoamide in the cytosol. Pyruvate dehydrogenase (dihydrolipoamide) reversible (EC 2.3.1.12), encoded by WP_062147644.1.

Central Metabolism
- ATP + Phosphate + Pyruvate → AMP + H+ + Phosphoenolpyruvate + Diphosphate in the cytosol. Pyruvate,phosphate dikinase. (EC 2.7.9.1), encoded by WP_062150813.1.
- CO2 + H2O + D-Ribulose 1,5-bisphosphate → 2 3-Phospho-D-glycerate + 2 H+ in the cytosol. Ribulose-bisphosphate carboxylase (EC 4.1.1.39), encoded by WP_062147438.1 and WP_062155278.1.

Respiration
- ATP + Diphosphate → ADP + Inorganic triphosphate in the cytosol. Polyphosphate kinase, encoded by WP_062148142.1 or WP_062155562.1.
- ATP + Phosphate → ADP + Diphosphate in the cytosol. Polyphosphate kinase, encoded by WP_062148142.1.

Calvin cycle/Pentose phosphate pathway
- ATP + D-Ribulose 5-phosphate → ADP + H+ + D-Ribulose 1,5-bisphosphate in the cytosol. Phosphoribulokinase (EC 2.7.1.19), encoded by WP_062148871.1.

Carbon fixation
- O2 + D-Ribulose 1,5-bisphosphate → 2-Phosphoglycolate + 3-Phospho-D-glycerate + 2 H+ in the cytosol. Ribulose-bisphosphate carboxylase (EC 4.1.1.39), encoded by WP_062147438.1 and WP_062155278.1.

Nucleotides
- ATP + H+ + Sulfate → Adenosine 5'-phosphosulfate + Diphosphate in the cytosol. Sulfate adenylyltransferase (EC 2.7.7.4), encoded by WP_062154755.1 and WP_062154761.1.

Glycine, serine and threonine metabolism
- L-Serine → H+ + Pyruvate + Ammonia in the cytosol. SER AL (EC 4.3.1.19), encoded by WP_062149460.1.

Glycogen and sucrose metabolism
- D-Fructose 6-phosphate + UDPglucose → H+ + Sucrose 6-phosphate + UDP in the cytosol. Sucrose phosphate synthase (EC 2.4.1.14), encoded by WP_062151056.1.

Oxidoreduction of electron transfer metabolites
- H+ + NADPH + Succinyl-CoA ⇌ CoA + NADP+ + Succinic semialdehyde in the cytosol. Succinyl-coA reductase (NADPH) (EC 1.2.1.76), encoded by WP_062151459.1.

SUCC transport
- ATP [cytosol] + H2O [cytosol] + Succinate [extracellular space] → ADP [cytosol] + H+ [cytosol] + Phosphate [cytosol] + Succinate [cytosol]. Succinate transport via ABC system, encoded by WP_062149814.1.

Phosphate and sulfur
- 4 H+ + 3 NADPH + Sulfite → 3 H2O + Hydrogen sulfide + 3 NADP+ in the cytosol. Sulfite reductase  NADPH2 (EC 1.8.1.2), encoded by WP_062154964.1 or WP_062154967.1.

Cofactor and Prosthetic Group Metabolism
- Hydrogen peroxide + Reduced thioredoxin → 2 H2O + Oxidized thioredoxin in the cytosol. Hydrogen peroxide reductase (thioredoxin) (EC 1.11.1.16), encoded by (WP_062151689.1 and WP_062153062.1) or (WP_062153062.1 and WP_062154316.1).

Thiamine metabolism
- H2O + Thiamin → 4-Amino-5-hydroxymethyl-2-methylpyrimidine + 4-Methyl-5-(2-hydroxyethyl)-thiazole + H+ in the cytosol. Thiaminase (EC 3.5.99.2), no gene assigned.

Tryptophan metabolism
- 2-Oxoglutarate + L-Tryptophan ⇌ L-Glutamate + Indolepyruvate in the cytosol. Tryptophan transaminase (EC 2.6.1.27), encoded by WP_062149030.1 or WP_062152362.1 or WP_062155514.1.

Aminosugar metabolism
- H2O + UDP-N-acetyl-D-glucosamine → N-Acetyl-D-mannosamine + H+ + UDP in the cytosol. UDP-N-acetyl-D-glucosamine 2-epimerase (Hydrolysis) (EC 5.1.3.7), encoded by WP_062148592.1.

UREA CYCLE
- 2 H+ + H2O + Urea → CO2 + 2 Ammonium in the cytosol. Urease (EC 3.5.1.5), encoded by (WP_062153466.1 and WP_062153468.1 and WP_062154786.1) or (WP_062151480.1 and WP_062153466.1 and WP_062153468.1 and WP_062153849.1 and WP_062154786.1 and WP_062155308.1 and WP_062155558.1).

Transport, ABC system
- ATP [cytosol] + H2O [cytosol] + Urea [periplasm] → ADP [cytosol] + H+ [cytosol] + Phosphate [cytosol] + Urea [cytosol]. Urea transport via ABC system (periplasm), encoded by WP_062150461.1 and WP_062151135.1 and WP_062155327.1 and WP_083991415.1 and WP_083991595.1.